Organism: Bacillus timonensis. Proteins placed by automatic annotation (unreviewed entries).

Sub-pathway: S-adenosylmethioninamine from S-adenosyl-L-methionine
Step 1 of 1: adenosylmethionine decarboxylase (EC 4.1.1.50). Genes: speD (E1I69_23315, A0A4S3PIQ4), speH (E1I69_02575, A0A4S3PYJ4)
  S-adenosyl-L-methionine + H(+) = S-adenosyl 3-(methylsulfanyl)propylamine + CO2 [RHEA:15981]

Pathway: S-adenosylmethioninamine biosynthesis (amine and polyamine biosynthesis) in Bacillus timonensis.
